Gluconeogenesis in Paracoccus limosus

Class: Carbohydrate biosynthesis. Proteins placed by automatic annotation (unreviewed entries).

Member: glucose-6-phosphate isomerase (EC 5.3.1.9). Genes: pgi (GL279_16770, A0A844H649)
  alpha-D-glucose 6-phosphate = beta-D-fructose 6-phosphate [RHEA:11816]
Member: triose-phosphate isomerase (EC 5.3.1.1). Genes: tpiA (GL279_03350, A0A844GY77), GL279_11685 (A0A844H356)
  D-glyceraldehyde 3-phosphate = dihydroxyacetone phosphate [RHEA:18585]
Member: phosphoenolpyruvate carboxykinase (ATP) (EC 4.1.1.49). Genes: pckA (GL279_04555, A0A844H2S7)
  oxaloacetate + ATP = phosphoenolpyruvate + ADP + CO2 [RHEA:18617]
Member: pyruvate carboxylase (EC 6.4.1.1). Genes: GL279_08280 (A0A844H3L1)
  hydrogencarbonate + pyruvate + ATP = oxaloacetate + ADP + phosphate + H(+) [RHEA:20844]
